EIF5A hypusination in Escovopsis weberi

Class: Protein modification. Proteins placed by automatic annotation (unreviewed entries).

Member: deoxyhypusine monooxygenase (EC 1.14.99.29). Genes: LIA1 (ESCO_003201, A0A0M9VSH2)
  [eIF5A protein]-deoxyhypusine + AH2 + O2 = [eIF5A protein]-hypusine + A + H2O [RHEA:14101]
